Polypeptide chain elongation in Halarcobacter ebronensis

Class: Protein biosynthesis. Proteins placed by automatic annotation (unreviewed entries).

Other members. Genes: efp (CRV07_06060, A0A4Q1ALJ4)
